D-ribose degradation in Phenylobacterium haematophilum

Class: Carbohydrate metabolism. Proteins placed by automatic annotation (unreviewed entries).

Sub-pathway: D-ribose 5-phosphate from beta-D-ribopyranose
Step 2 of 2: ribokinase (EC 2.7.1.15). Genes: rbsK (GGQ61_002770, A0A840A3Q4)
  D-ribose + ATP = D-ribose 5-phosphate + ADP + H(+) [RHEA:13697]
